Organism: Gossypium hirsutum
Source: MapMan bin assignment (PLAZA 5.0)

Genes assigned to this bin (2):
- Gohir.A06G179004
- Gohir.D06G174000

MapMan bin: RNA biosynthesis > RNA polymerase II-dependent transcription > transcription elongation > ELONGATOR transcription elongation complex > component ELP6
Identifier: 15.3.5.2.6
Parent bin: RNA biosynthesis > RNA polymerase II-dependent transcription > transcription elongation > ELONGATOR transcription elongation complex
